Organism: Fragaria vesca
Source: MapMan bin assignment (PLAZA 5.0)

Genes assigned to this bin (1):
- FvH4_2g21340

MapMan bin: Protein biosynthesis > organelle machinery > plastidial ribosome > large ribosomal subunit proteome > component psRPL10 or mtRPL10
Identifier: 17.7.2.1.8
Parent bin: Protein biosynthesis > organelle machinery > plastidial ribosome > large ribosomal subunit proteome
